Bacterial chemotaxis - Aliarcobacter faecis
KEGG pathway afc02030
Organism: Aliarcobacter faecis (Prokaryotes > Bacteria > Campylobacterota > Aliarcobacter)
Projected from a reference pathway through KEGG orthologs, so not all of it need apply to this organism.
Class: Cellular Processes > Cell motility

[Interactions and regulation (reference wiring, genes placed by orthology)]
* cheA activates cheY1/cheY2/AFAEC_1224 [cheY], cheB and cheV by phosphorylation.
* cheB activates and inhibits AFAEC_0030 [mcp] group (AFAEC_0030 [mcp], AFAEC_0035 [mcp], AFAEC_0348 [mcp], AFAEC_0740 [mcp], AFAEC_0816 [mcp], AFAEC_1024 [mcp], AFAEC_1327 [mcp], AFAEC_1364 [mcp], AFAEC_1368 [mcp], AFAEC_1369 [mcp], AFAEC_1371 [mcp], AFAEC_1372 [mcp], AFAEC_1374 [mcp], AFAEC_1375 [mcp], AFAEC_1383 [mcp], AFAEC_1439 [mcp], AFAEC_1441 [mcp], AFAEC_1515 [mcp], AFAEC_1583 [mcp], AFAEC_1584 [mcp], AFAEC_1585 [mcp], AFAEC_1586 [mcp], AFAEC_1622 [mcp], AFAEC_1936 [mcp], AFAEC_1937 [mcp], AFAEC_2080 [mcp]) by demethylation.
* AFAEC_0030 [mcp] group activates the complex of cheW + cheA.
* cheY1/cheY2/AFAEC_1224 [cheY] acts indirectly on the complex of fliN/fliY + fliM + fliG.
* cheY1/cheY2/AFAEC_1224 [cheY] dissociates from cheC.
* cheC binds cheD.
* cheD activates AFAEC_0030 [mcp] group.
* The complex of fliN/fliY + fliM + fliG acts indirectly on the complex of motA + motB.
* cheR activates and inhibits AFAEC_0030 [mcp] group by methylation.
* fliN/fliY inhibits cheY1/cheY2/AFAEC_1224 [cheY] by dephosphorylation.

[Genes]
* AFAEC_0030: MCP-domain signal transduction protein [K03406]
* AFAEC_0035: MCP-domain signal transduction protein [K03406]
* AFAEC_0348: Cache sensor-containing MCP-domain signal transduction protein [K03406]
* AFAEC_0740: MCP-domain signal transduction protein [K03406]
* AFAEC_0816: NIT sensor-containing MCP-domain signal transduction protein [K03406]
* AFAEC_1024: Cache sensor-containing MCP-domain signal transduction protein (chemoreceptor zinc-binding domain) [K03406]
* AFAEC_1327: Cache sensor-containing MCP-domain signal transduction protein [K03406]
* AFAEC_1364: MCP-domain signal transduction protein [K03406]
* AFAEC_1368: 4HB sensor-containing MCP-domain signal transduction protein [K03406]
* AFAEC_1369: MCP-domain signal transduction protein [K03406]
* AFAEC_1371: MCP-domain signal transduction protein [K03406]
* AFAEC_1372: Cache sensor-containing MCP-domain signal transduction protein [K03406]
* AFAEC_1374: MCP-domain signal transduction protein [K03406]
* AFAEC_1375: MCP-domain signal transduction protein [K03406]
* AFAEC_1383: 4HB sensor-containing MCP-domain signal transduction protein [K03406]
* AFAEC_1439: MCP-domain signal transduction protein [K03406]
* AFAEC_1441: Cache sensor-containing MCP-domain signal transduction protein [K03406]
* AFAEC_1515: MCP-domain signal transduction protein (DUF3365 domain) [K03406]
* AFAEC_1583: MCP-domain signal transduction protein [K03406]
* AFAEC_1584: MCP-domain signal transduction protein [K03406]
* AFAEC_1585: 4HB sensor-containing MCP-domain signal transduction protein [K03406]
* AFAEC_1586: PAS sensor-containing MCP-domain signal transduction protein [K03406]
* AFAEC_1622: PAS sensor-containing MCP-domain signal transduction protein [K03406]
* AFAEC_1936: MCP-domain signal transduction protein [K03406]
* AFAEC_1937: MCP-domain signal transduction protein [K03406]
* AFAEC_2080: 4HB sensor-containing MCP-domain signal transduction protein [K03406]
* cheA (AFAEC_1205): chemotaxis sensory histidine kinase [K03407; EC 2.7.13.3]
* cheW (AFAEC_0507): purine-binding chemotaxis protein CheW [K03408]
* cheY1 (AFAEC_0365): chemotaxis regulatory protein [K03413]
* cheY2 (AFAEC_1206): chemotaxis regulatory protein [K03413]
* AFAEC_1224: two-component system response regulator [K03413]
* cheC (AFAEC_1225): response regulator phosphatase [K03410]
* cheB (AFAEC_1202): MCP protein-glutamate methylesterase (signal receiver domain) [K03412; EC 3.1.1.61, 3.5.1.44]
* cheV (AFAEC_1598): chemotaxis signal transduction protein CheV [K03415]
* cheD (AFAEC_1203): chemotaxis protein CheD [K03411; EC 3.5.1.44]
* cheR (AFAEC_1204): MCP protein methyltransferase [K00575; EC 2.1.1.80]
* fliG (AFAEC_0370): flagellar motor switch C-ring protein FliG [K02410]
* fliM (AFAEC_1976): flagellar motor switch C-ring protein FliM [K02416]
* fliN (AFAEC_0372): flagellar motor switch C-ring protein FliN [K02417]
* fliY (AFAEC_0379): flagellar motor switch C-ring protein FliY [K02417]
* motA (AFAEC_1815): flagellar motor stator protein [K02556]
* motB (AFAEC_1816): flagellar motor stator protein [K02557]
